FAD biosynthesis in Corallococcus interemptor

Class: Cofactor biosynthesis. Proteins placed by automatic annotation (unreviewed entries).

Sub-pathway: FAD from FMN
Step 1 of 1: FAD synthase (EC 2.7.7.2); riboflavin kinase (EC 2.7.1.26). Genes: D7X96_32810 (A0A3A8Q0J4)
  FMN + ATP + H(+) = FAD + diphosphate [RHEA:17237]
  riboflavin + ATP = FMN + ADP + H(+) [RHEA:14357]
